Organism: Flavobacterium endophyticum. Proteins placed by automatic annotation (unreviewed entries).

Sub-pathway: CMP-3-deoxy-D-manno-octulosonate from 3-deoxy-D-manno-octulosonate and CTP
Step 1 of 1: 3-deoxy-manno-octulosonate cytidylyltransferase (EC 2.7.7.38). Genes: kdsB (CLV94_2670, A0A495M4Q1)
  3-deoxy-alpha-D-manno-oct-2-ulosonate + CTP = CMP-3-deoxy-beta-D-manno-octulosonate + diphosphate [RHEA:23448]

Pathway: CMP-3-deoxy-D-manno-octulosonate biosynthesis (nucleotide-sugar biosynthesis) in Flavobacterium endophyticum.
